1,6-anhydro-N-acetylmuramate degradation in Paenirhodobacter populi

Class: Amino-sugar metabolism. Proteins placed by automatic annotation (unreviewed entries).

Member: anhydro-N-acetylmuramic acid kinase (EC 2.7.1.170). Genes: anmK (D2T33_06725, A0A451GD14)
  1,6-anhydro-N-acetyl-beta-muramate + ATP + H2O = N-acetyl-D-muramate 6-phosphate + ADP + H(+) [RHEA:24952]
